EMBL GEMs Leuconostoc fallax KCTC 3537: Citric Acid Cycle
Organism: Leuconostoc fallax KCTC 3537
4 reactions and 2 genes.
The model file names no subsystems; reactions are grouped by the subsystem or pathway that their identifiers have in BiGG, VMH, KEGG or MetaCyc, so a group may be only a fragment of its pathway.

- Flavin adenine dinucleotide reduced + Fumarate => Flavin adenine dinucleotide oxidized + Succinate in the cytosol. FRD (EC 1.3.5.1), no gene assigned.
- ATP + Coenzyme A + Succinate <=> ADP + Phosphate + Succinyl-CoA in the cytosol. Succinyl-CoA synthetase (ADP-forming) (EC 6.2.1.5), no gene assigned.
- L-Malate + Nicotinamide adenine dinucleotide <=> H+ + Nicotinamide adenine dinucleotide - reduced + Oxaloacetate in the cytosol. Malate dehydrogenase (EC 1.1.1.37), encoded by WP_010006737.1.
- 2-Oxoglutarate + H+ => CO2 + Succinic semialdehyde in the cytosol. 2 oxoglutarate decarboxylase (EC 4.1.1.71), encoded by WP_010008360.1.